Pathway: Glycerophospholipid metabolism - Desulfuromonas versatilis
KEGG pathway dve00564
Organism: Desulfuromonas versatilis (Prokaryotes > Bacteria > Thermodesulfobacteriota > Desulfuromonas)
The steps and any description are KEGG's general ones. This genome's genes are matched to them by orthology.
Class: Metabolism > Lipid metabolism

Phosphatidylethanolamine (PE) biosynthesis, PA => PS => PE (module M00093, complete in this genome)
1) Phosphatidate => CDP-diacylglycerol. CTP + Phosphatidate <=> Diphosphate + CDP-diacylglycerol (R01799, EC 2.7.7.41). Catalysed by phosphatidate cytidylyltransferase: cdsA (DESUT3_25310).
2) CDP-diacylglycerol => Phosphatidylserine. CDP-diacylglycerol + L-Serine <=> CMP + Phosphatidylserine (R01800, EC 2.7.8.8). Catalysed by CDP-diacylglycerol---serine O-phosphatidyltransferase: DESUT3_26910.
3) Phosphatidylserine => Phosphatidylethanolamine. Phosphatidylserine <=> Phosphatidylethanolamine + CO2 (R02055, EC 4.1.1.65). Catalysed by phosphatidylserine decarboxylase: psd (DESUT3_25220).

Further reactions
  Phosphatidylcholine => Phosphatidate. Phosphatidylcholine + H2O <=> Phosphatidate + Choline (R01310, EC 3.1.4.4). Catalysed by phospholipase D1/2: DESUT3_13500.
  1,2-Diacyl-sn-glycerol => Phosphatidate. ATP + 1,2-Diacyl-sn-glycerol <=> ADP + Phosphatidate (R02240, EC 2.7.1.107). Catalysed by diacylglycerol kinase (ATP): DESUT3_22890.
  Phosphatidylcholine => 1-Acyl-sn-glycero-3-phosphocholine. Phosphatidylcholine + H2O <=> 1-Acyl-sn-glycero-3-phosphocholine + Fatty acid (R01315, EC 3.1.1.4). Catalysed by phospholipase A1/A2: DESUT3_16870.
  Phosphatidylcholine => 2-Acyl-sn-glycero-3-phosphocholine. Phosphatidylcholine + H2O <=> 2-Acyl-sn-glycero-3-phosphocholine + Fatty acid (R01316, EC 3.1.1.32). Catalysed by phospholipase A1/A2: DESUT3_16870.
  sn-Glycero-3-phosphocholine => sn-Glycerol 3-phosphate + Choline. sn-Glycero-3-phosphocholine + H2O <=> Choline + sn-Glycerol 3-phosphate (R01030, EC 3.1.4.46). Catalysed by glycerophosphoryl diester phosphodiesterase: DESUT3_12650, DESUT3_24250.
  sn-Glycerol 3-phosphate <=> Glycerone phosphate. sn-Glycerol 3-phosphate + NAD+ <=> Glycerone phosphate + NADH + H+ (R00842, EC 1.1.1.94). Catalysed by glycerol-3-phosphate dehydrogenase (NAD(P)+): gpsA (DESUT3_00030).
  1-Acyl-sn-glycerol 3-phosphate => Phosphatidate. Phosphatidate + CoA <=> 1-Acyl-sn-glycerol 3-phosphate + Acyl-CoA (R02241, EC 2.3.1.51). Catalysed by 1-acyl-sn-glycerol-3-phosphate acyltransferase: DESUT3_02520, DESUT3_21390, DESUT3_32050.
  sn-Glycerol 3-phosphate <=> Glycerone phosphate. sn-Glycerol 3-phosphate + NADP+ <=> Glycerone phosphate + NADPH + H+ (R00844, EC 1.1.1.94). Catalysed by glycerol-3-phosphate dehydrogenase (NAD(P)+): gpsA.
  sn-Glycerol 3-phosphate <=> Glycerone phosphate. sn-Glycerol 3-phosphate + FAD <=> Glycerone phosphate + FADH2 (R00848, EC 1.1.5.3). Catalysed by glycerol-3-phosphate dehydrogenase: glpA (DESUT3_04650).
  sn-Glycerol 3-phosphate => 1-Acyl-sn-glycerol 3-phosphate. Acyl phosphate + sn-Glycerol 3-phosphate <=> 1-Acyl-sn-glycerol 3-phosphate + Orthophosphate (R12241, EC 2.3.1.275). Catalysed by acyl phosphate:glycerol-3-phosphate acyltransferase: plsY (DESUT3_06030).
  Phosphatidylserine => 2-Acyl-sn-glycero-3-phosphoserine. Phosphatidylserine + H2O <=> 2-Acyl-sn-glycero-3-phosphoserine + Fatty acid (R04034, EC 3.1.1.32). Catalysed by phospholipase A1/A2: DESUT3_16870.
  Phosphatidylethanolamine => Phosphatidate. Phosphatidylethanolamine + H2O <=> Ethanolamine + Phosphatidate (R02051, EC 3.1.4.4). Catalysed by phospholipase D1/2: DESUT3_13500.
  Phosphatidylethanolamine => 1-Acyl-sn-glycero-3-phosphoethanolamine. Phosphatidylethanolamine + H2O <=> 1-Acyl-sn-glycero-3-phosphoethanolamine + Fatty acid (R02053, EC 3.1.1.4). Catalysed by phospholipase A1/A2: DESUT3_16870.
  sn-Glycero-3-phosphoethanolamine => Ethanolamine + sn-Glycerol 3-phosphate. sn-Glycero-3-phosphoethanolamine + H2O <=> Ethanolamine + sn-Glycerol 3-phosphate (R01470, EC 3.1.4.46). Catalysed by glycerophosphoryl diester phosphodiesterase: DESUT3_12650, DESUT3_24250.
  Phosphatidylethanolamine => 2-Acyl-sn-glycero-3-phosphoethanolamine. Phosphatidylethanolamine + H2O <=> 2-Acyl-sn-glycero-3-phosphoethanolamine + Fatty acid (R02054, EC 3.1.1.32). Catalysed by phospholipase A1/A2: DESUT3_16870.
  2-Acyl-sn-glycero-3-phosphoethanolamine => Phosphatidylethanolamine. Acyl-[acyl-carrier protein] + 2-Acyl-sn-glycero-3-phosphoethanolamine <=> Acyl-carrier protein + Phosphatidylethanolamine (R04864, EC 2.3.1.40). Catalysed by acyl-[acyl-carrier-protein]-phospholipid O-acyltransferase / long-chain-fatty-acid--[acyl-carrier-protein] ligase: DESUT3_06800.
  CDP-diacylglycerol => Phosphatidylglycerophosphate. CDP-diacylglycerol + sn-Glycerol 3-phosphate <=> CMP + Phosphatidylglycerophosphate (R01801, EC 2.7.8.5). Catalysed by CDP-diacylglycerol---glycerol-3-phosphate 3-phosphatidyltransferase: pgsA (DESUT3_19410).
  Phosphatidylglycerophosphate => Phosphatidylglycerol. Phosphatidylglycerophosphate + H2O <=> Phosphatidylglycerol + Orthophosphate (R02029, EC 3.1.3.27). Catalysed by phosphatidylglycerophosphatase A: pgpA (DESUT3_32320).
  CDP-diacylglycerol + Phosphatidylglycerol => Cardiolipin. Phosphatidylglycerol + CDP-diacylglycerol <=> Cardiolipin + CMP (R02030, EC 2.7.8.41). Catalysed by cardiolipin synthase (CMP-forming): DESUT3_22220.
  Phosphatidylglycerol => Cardiolipin. 2 Phosphatidylglycerol <=> Cardiolipin + Glycerol (R07390, EC 2.7.8.-). Catalysed by cardiolipin synthase A/B: cls-2 (DESUT3_00740).

Modules complete in this genome
  Phosphatidylethanolamine (PE) biosynthesis, PA => PS => PE (M00093)
